Organism: Schrenkiella parvula
Source: MapMan bin assignment (PLAZA 5.0)

Component (2):
Sp4g26340 Sp5g31310

Component (1):
Sp7g34530

MapMan bin: RNA processing > RNA modification > thiolation > CTU1-URM1 pathway > CTU1-CTU2 tRNA thiouridylase complex
Identifier: 16.5.5.1.4
Parent bin: RNA processing > RNA modification > thiolation > CTU1-URM1 pathway
Child terms with annotated genes: RNA processing > RNA modification > thiolation > CTU1-URM1 pathway > CTU1-CTU2 tRNA thiouridylase complex > component CTU1 (2); RNA processing > RNA modification > thiolation > CTU1-URM1 pathway > CTU1-CTU2 tRNA thiouridylase complex > component CTU2 (1)
